Organism: Thermoflexibacter ruber. Proteins placed by automatic annotation (unreviewed entries).

Sub-pathway: protoheme from protoporphyrin-IX
Step 1 of 1: protoporphyrin ferrochelatase (EC 4.98.1.1); coproporphyrin ferrochelatase (EC 4.99.1.9). Genes: hemH (SAMN04488541_1001192, A0A1I2AJ31)
  heme b + 2 H(+) = protoporphyrin IX + Fe(2+) [RHEA:22584]
  Fe-coproporphyrin III + 2 H(+) = coproporphyrin III + Fe(2+) [RHEA:49572]

Pathway: protoheme biosynthesis (porphyrin-containing compound metabolism) in Thermoflexibacter ruber.
